Organism: Brassica oleracea
Source: MapMan bin assignment (PLAZA 5.0)

Transporter (4):
BolC7t43976H, BolC5t31820H, BolC2t11307H, BolC5t32711H

MapMan bin: Phytohormone action > cytokinin > transport
Identifier: 11.4.4
Parent bin: Phytohormone action > cytokinin
Child terms with annotated genes: Phytohormone action > cytokinin > transport > cytokinin transporter (ABCG14) (4)
